Glycolysis in Janthinobacterium Marseille

Genome GCF_000013625.1 (Betaproteobacteria); 9 of 18 orthologous groups present.

- Pgi, Glucose-6-phosphate isomerase (COG0166; EC 5.3.1.9): MMA_RS12010 (WP_012080165.1, 546 aa)
  alpha-D-glucose 6-phosphate = beta-D-fructose 6-phosphate
- RbsK, 6-phosphofructokinase, ribokinase family (COG0524; EC 2.7.1.11): MMA_RS15420 (WP_012080824.1, 310 aa)
  beta-D-fructose 6-phosphate + ATP = beta-D-fructose 1,6-bisphosphate + ADP + H(+)
- Fba, Fructose bisphosphate aldolase, class II (COG0191; EC 4.1.2.13): MMA_RS14780 (WP_012080695.1, 354 aa)
  beta-D-fructose 1,6-bisphosphate = D-glyceraldehyde 3-phosphate + dihydroxyacetone phosphate
- TpiA, Triosephosphate isomerase (COG0149; EC 5.3.1.1): MMA_RS07595 (WP_012079316.1, 248 aa)
  D-glyceraldehyde 3-phosphate = dihydroxyacetone phosphate
- GapA, Glyceraldehyde-3-phosphate dehydrogenase (COG0057; EC 1.2.1.12): MMA_RS04320 (WP_012078697.1, 336 aa)
  D-glyceraldehyde 3-phosphate + phosphate + NAD(+) = (2R)-3-phospho-glyceroyl phosphate + NADH + H(+)
- Pgk, 3-phosphoglycerate kinase (COG0126; EC 2.7.2.3): MMA_RS14785 (WP_012080696.1, 397 aa)
  (2R)-3-phosphoglycerate + ATP = (2R)-3-phospho-glyceroyl phosphate + ADP
- GpmA, Phosphoglycerate mutase, BPG-dependent (COG0588; EC 5.4.2.11): MMA_RS16680 (WP_012081065.1, 248 aa), MMA_RS17995 (WP_012081312.1, 240 aa)
  (2R)-2-phosphoglycerate = (2R)-3-phosphoglycerate
- Eno, Enolase (COG0148; EC 4.2.1.11): MMA_RS06610 (WP_012079127.1, 427 aa)
  (2R)-2-phosphoglycerate = phosphoenolpyruvate + H2O
- PykF, Pyruvate kinase (COG0469; EC 2.7.1.40): MMA_RS01990 (WP_012078248.1, 472 aa)
  pyruvate + ATP = phosphoenolpyruvate + ADP + H(+)
Not found in this genome: Glk (COG0837), Hxk (COG5026), OxdD (COG2140), PfkA (COG0205), Pfk2 (COG4809), Fba1 (COG3588), FbaB (COG1830), GpmI (COG0696), ApgM (COG3635)
